Predicted complex AVPI1-CFAP74-CYS1-DENND4C and others
Organism: Homo sapiens
Complex Portal accession: CPX-24974

Components:
- UNC119B (Protein unc-119 homolog B, UniProt A6NIH7)
- PDE9A (High affinity cGMP-specific 3',5'-cyclic phosphodiesterase 9A, UniProt O76083)
- SPDEF (SAM pointed domain-containing Ets transcription factor, UniProt O95238)
- PRKG2 (cGMP-dependent protein kinase 2, UniProt Q13237)
- UNC119 (Protein unc-119 homolog A, UniProt Q13432)
- AVPI1 (Arginine vasopressin-induced protein 1, UniProt Q5T686)
- DENND4C (DENN domain-containing protein 4C, UniProt Q5VZ89)
- CYS1 (Cystin-1, UniProt Q717R9)
- RNF34 (E3 ubiquitin-protein ligase RNF34, UniProt Q969K3)
- RSPRY1 (RING finger and SPRY domain-containing protein 1, UniProt Q96DX4)
- MACIR (Macrophage immunometabolism regulator, UniProt Q96GV9)
- PSKH2 (Serine/threonine-protein kinase H2, UniProt Q96QS6)
- CFAP74 (Cilia- and flagella-associated protein 74, UniProt Q9C0B2)
- PRDM16 (Histone-lysine N-methyltransferase PRDM16, UniProt Q9HAZ2)
- PALD1 (Paladin, UniProt Q9ULE6)
- LZTS1 (Leucine zipper putative tumor suppressor 1, UniProt Q9Y250)

hu.MAP: huMAP3_10266.1
Evidence: machine learning method evidence used in automatic assertion (ECO:0008004)